Tricarboxylic acid cycle in Cryptosporangium phraense

Class: Carbohydrate metabolism. Proteins placed by automatic annotation (unreviewed entries).

Sub-pathway: isocitrate from oxaloacetate
Step 1 of 2: citrate synthase (unknown stereospecificity) (EC 2.3.3.16); citrate (Si)-synthase (EC 2.3.3.1). Genes: FL583_16545 (A0A545ARX2)
  oxaloacetate + acetyl-CoA + H2O = citrate + CoA + H(+) [RHEA:16845]
Step 2 of 2: aconitate hydratase (EC 4.2.1.3). Genes: acnA (FL583_30320, A0A545AJ10)
  citrate = D-threo-isocitrate [RHEA:10336]

Sub-pathway: succinyl-CoA from 2-oxoglutarate (dehydrogenase route)
Step 1 of 1: dihydrolipoyllysine-residue succinyltransferase (EC 2.3.1.61); oxoglutarate dehydrogenase (succinyl-transferring) (EC 1.2.4.2). Genes: FL583_25330 (A0A545ALW4)
  N(6)-[(R)-dihydrolipoyl]-L-lysyl-[protein] + succinyl-CoA = N(6)-[(R)-S(8)-succinyldihydrolipoyl]-L-lysyl-[protein] + CoA [RHEA:15213]
  N(6)-[(R)-lipoyl]-L-lysyl-[protein] + 2-oxoglutarate + H(+) = N(6)-[(R)-S(8)-succinyldihydrolipoyl]-L-lysyl-[protein] + CO2 [RHEA:12188]

Sub-pathway: succinate from succinyl-CoA (ligase route)
Step 1 of 1: succinate--CoA ligase (ADP-forming) (EC 6.2.1.5); succinate--CoA ligase (GDP-forming) (EC 6.2.1.4). Genes: sucC (FL583_23855, A0A545AN10), sucD (FL583_23860, A0A545AN17), sucC (FL583_10480, A0A545AUC8), sucD (FL583_10485, A0A545AWE2)
  succinate + ATP + CoA = succinyl-CoA + ADP + phosphate [RHEA:17661]
  GTP + succinate + CoA = succinyl-CoA + GDP + phosphate [RHEA:22120]

Sub-pathway: fumarate from succinate (eukaryal route)
Step 1 of 1: succinate dehydrogenase (EC 1.3.5.1). Genes: FL583_10575 (A0A545AUE1)
  a quinone + succinate = fumarate + a quinol [RHEA:40523]

Sub-pathway: (S)-malate from fumarate
Step 1 of 1: fumarate hydratase (EC 4.2.1.2). Genes: fumC (FL583_04020, A0A545B140)
  (S)-malate = fumarate + H2O [RHEA:12460]

Not placed at a step:
Other members. Genes: FL583_29575 (A0A545AJF4), FL583_20485 (A0A545APG9), FL583_12410 (A0A545AU65)
